One subsystem of EMBL GEMs Actinopolyspora xinjiangensis DSM 46732, a genome-scale metabolic model of Actinopolyspora xinjiangensis DSM 46732: 9 reactions and 8 genes.
The model file names no subsystems; reactions are grouped by the subsystem or pathway that their identifiers have in BiGG, VMH, KEGG or MetaCyc, so a group may be only a fragment of its pathway.

1. Acetyl-CoA synthetase, EC 6.2.1.1
   Acetate + ATP + CoA => Acetyl-CoA + AMP + Diphosphate  (cytosol)
   Genes: WP_092604131.1 or WP_092604674.1

2. Acetaldehyde dehydrogenase (acetylating), EC 1.2.1.10
   Acetaldehyde + CoA + NAD+ <=> Acetyl-CoA + H+ + NADH  (cytosol)
   Genes: WP_092598066.1

3. Acetaldehyde dehydrogenase
   Acetyl-CoA + 2 H+ + 2 NADH => CoA + Ethanol + 2 NAD+  (cytosol)
   Genes: WP_092598066.1

4. Alcohol dehydrogenase (ethanol), EC 1.1.1.71
   Ethanol + NAD+ <=> Acetaldehyde + H+ + NADH  (cytosol)
   Genes: WP_092596978.1 or WP_092598066.1 or WP_092601293.1 or WP_092604532.1

5. Alcohol dehydrogenase  reverse rxn  acetaldehyde   ethanol, EC 1.1.1.71
   Acetaldehyde + H+ + NADH => Ethanol + NAD+  (cytosol)
   Genes: WP_092596978.1 or WP_092604532.1

6. Aldose reductase (acetol)
   Acetol + H+ + NADPH => (S)-Propane-1,2-diol + NADP+  (cytosol)

7. D-Lactaldehyde NAD+ oxidoreductase (glutathione-formylating)
   Reduced glutathione + D-Lactaldehyde + NAD+ <=> H+ + (R)-S-Lactoylglutathione + NADH  (cytosol)
   Genes: WP_092601293.1

8. L LACD
   L-Lactate + 2 Ferricytochrome c => Pyruvate + 2 Ferrocytochrome c C42H53FeN8O6S2  (cytosol)
   Genes: WP_092598820.1

9. Oxaloacetate decarboxylase, EC 4.1.1.3
   H+ + Oxaloacetate => CO2 + Pyruvate  (cytosol)
   Genes: WP_092600669.1

Genes: WP_092598066.1, WP_092604131.1, WP_092604674.1, WP_092596978.1, WP_092604532.1, WP_092601293.1, WP_092598820.1, WP_092600669.1

Subsystem: Pyruvate metabolism